Peptidoglycan recycling in Enemella dayhoffiae

Class: Cell wall biogenesis. Proteins placed by automatic annotation (unreviewed entries).

Member: anhydro-N-acetylmuramic acid kinase (EC 2.7.1.170). Genes: anmK (CGZ93_05800, A0A255H760)
  1,6-anhydro-N-acetyl-beta-muramate + ATP + H2O = N-acetyl-D-muramate 6-phosphate + ADP + H(+) [RHEA:24952]
